CDP-diacylglycerol biosynthesis in Aliidiomarina sanyensis

Class: Phospholipid metabolism. Proteins placed by automatic annotation (unreviewed entries).

Sub-pathway: CDP-diacylglycerol from sn-glycerol 3-phosphate
Step 1 of 3: glycerol-3-phosphate 1-O-acyltransferase (EC 2.3.1.15). Genes: plsB (CWE11_02485, A0A432WPI2)
  sn-glycerol 3-phosphate + an acyl-CoA = a 1-acyl-sn-glycero-3-phosphate + CoA [RHEA:15325]
Step 2 of 3: 1-acylglycerol-3-phosphate O-acyltransferase (EC 2.3.1.51). Genes: CWE11_09870 (A0A432WBJ6)
  a 1-acyl-sn-glycero-3-phosphate + an acyl-CoA = a 1,2-diacyl-sn-glycero-3-phosphate + CoA [RHEA:19709]
Step 3 of 3: phosphatidate cytidylyltransferase (EC 2.7.7.41). Genes: CWE11_00415 (A0A432WRC9)
  a 1,2-diacyl-sn-glycero-3-phosphate + CTP + H(+) = a CDP-1,2-diacyl-sn-glycerol + diphosphate [RHEA:16229]
